1-deoxy-D-xylulose 5-phosphate biosynthesis in Oryza barthii

Class: Metabolic intermediate biosynthesis. Proteins placed by automatic annotation (unreviewed entries).

Sub-pathway: 1-deoxy-D-xylulose 5-phosphate from D-glyceraldehyde 3-phosphate and pyruvate
Step 1 of 1: 1-deoxy-D-xylulose-5-phosphate synthase (EC 2.2.1.7). Genes: OBART05G16180 (A0A0D3G7J5), OBART06G02820 (A0A0D3GCP6)
  D-glyceraldehyde 3-phosphate + pyruvate + H(+) = 1-deoxy-D-xylulose 5-phosphate + CO2 [RHEA:12605]

Not placed at a step:
Other members. Genes: OBART07G05850 (A0A0D3GN75)
